Tetrahydrofolate biosynthesis in Halocynthiibacter styelae

Class: Cofactor biosynthesis. Proteins placed by automatic annotation (unreviewed entries).

Sub-pathway: 7,8-dihydrofolate from 2-amino-4-hydroxy-6-hydroxymethyl-7,8-dihydropteridine diphosphate and 4-aminobenzoate
Step 1 of 2: dihydropteroate synthase (EC 2.5.1.15). Genes: folP (H1D41_06480, A0A8J7ICW5)
  (7,8-dihydropterin-6-yl)methyl diphosphate + 4-aminobenzoate = 7,8-dihydropteroate + diphosphate [RHEA:19949]
Step 2 of 2: tetrahydrofolate synthase (EC 6.3.2.17); dihydrofolate synthase (EC 6.3.2.12). Genes: H1D41_16075 (A0A8J7IE50)
  (6S)-5,6,7,8-tetrahydrofolyl-(gamma-L-Glu)(n) + L-glutamate + ATP = (6S)-5,6,7,8-tetrahydrofolyl-(gamma-L-Glu)(n+1) + ADP + phosphate + H(+) [RHEA:10580]
  7,8-dihydropteroate + L-glutamate + ATP = 7,8-dihydrofolate + ADP + phosphate + H(+) [RHEA:23584]
  (6R)-5,10-methylenetetrahydrofolyl-(gamma-L-Glu)(n) + L-glutamate + ATP = (6R)-5,10-methylenetetrahydrofolyl-(gamma-L-Glu)(n+1) + ADP + phosphate + H(+) [RHEA:51912]
  10-formyltetrahydrofolyl-(gamma-L-Glu)(n) + L-glutamate + ATP = 10-formyltetrahydrofolyl-(gamma-L-Glu)(n+1) + ADP + phosphate + H(+) [RHEA:51904]

Not placed at a step:
Other members. Genes: folK (H1D41_04585, A0A8J7IPL9), H1D41_02400 (A0A8J7LP85)
